Organism: Pedobacter frigidisoli. Proteins placed by automatic annotation (unreviewed entries).

Sub-pathway: AMP from ADP
Step 1 of 1: adenylate kinase (EC 2.7.4.3). Genes: adk (EZ449_10970, A0A4R0P1K4)
  AMP + ATP = 2 ADP [RHEA:12973]

Pathway: AMP biosynthesis via salvage pathway (purine metabolism) in Pedobacter frigidisoli.
